A KEGG organism pathway
Organism: Pedobacter steynii (Prokaryotes > Bacteria > Bacteroidota > Pedobacter)
Genes are placed on KEGG's reference pathway by orthology. The organism may not use every step.

Reaction sequence 1
1) Phosphatidate => CDP-diacylglycerol. CTP + Phosphatidate <=> Diphosphate + CDP-diacylglycerol (R01799, EC 2.7.7.41). Catalysed by phosphatidate cytidylyltransferase: BFS30_05190.
2) CDP-diacylglycerol => Phosphatidylserine. CDP-diacylglycerol + L-Serine <=> CMP + Phosphatidylserine (R01800, EC 2.7.8.8). Catalysed by CDP-diacylglycerol---serine O-phosphatidyltransferase: BFS30_16170.
3) Phosphatidylserine => Phosphatidylethanolamine. Phosphatidylserine <=> Phosphatidylethanolamine + CO2 (R02055, EC 4.1.1.65). Catalysed by phosphatidylserine decarboxylase: BFS30_05055.

Further reactions
- Phosphatidylcholine => Choline phosphate + 1,2-Diacyl-sn-glycerol. Phosphatidylcholine + H2O <=> 1,2-Diacyl-sn-glycerol + Choline phosphate (R01312, EC 3.1.4.3). Catalysed by phospholipase C: BFS30_11945, BFS30_15270.
- sn-Glycero-3-phosphocholine => sn-Glycerol 3-phosphate + Choline. sn-Glycero-3-phosphocholine + H2O <=> Choline + sn-Glycerol 3-phosphate (R01030, EC 3.1.4.46). Catalysed by glycerophosphoryl diester phosphodiesterase: BFS30_05275, BFS30_14615, BFS30_12195, BFS30_12430.
- sn-Glycerol 3-phosphate <=> Glycerone phosphate. sn-Glycerol 3-phosphate + NAD+ <=> Glycerone phosphate + NADH + H+ (R00842, EC 1.1.1.94). Catalysed by glycerol-3-phosphate dehydrogenase (NAD(P)+): BFS30_12895.
- 1-Acyl-sn-glycerol 3-phosphate => Phosphatidate. Phosphatidate + CoA <=> 1-Acyl-sn-glycerol 3-phosphate + Acyl-CoA (R02241, EC 2.3.1.51). Catalysed by 1-acyl-sn-glycerol-3-phosphate acyltransferase: BFS30_11040, BFS30_18410.
- sn-Glycerol 3-phosphate <=> Glycerone phosphate. sn-Glycerol 3-phosphate + NADP+ <=> Glycerone phosphate + NADPH + H+ (R00844, EC 1.1.1.94). Catalysed by glycerol-3-phosphate dehydrogenase (NAD(P)+): BFS30_12895.
- sn-Glycerol 3-phosphate <=> Glycerone phosphate. sn-Glycerol 3-phosphate + FAD <=> Glycerone phosphate + FADH2 (R00848, EC 1.1.5.3). Catalysed by glycerol-3-phosphate dehydrogenase: BFS30_25045.
- sn-Glycerol 3-phosphate => 1-Acyl-sn-glycerol 3-phosphate. Acyl phosphate + sn-Glycerol 3-phosphate <=> 1-Acyl-sn-glycerol 3-phosphate + Orthophosphate (R12241, EC 2.3.1.275). Catalysed by acyl phosphate:glycerol-3-phosphate acyltransferase: BFS30_04225.
- Phosphatidylethanolamine => Ethanolamine phosphate + 1,2-Diacyl-sn-glycerol. Phosphatidylethanolamine + H2O <=> 1,2-Diacyl-sn-glycerol + Ethanolamine phosphate (R02052, EC 3.1.4.3). Catalysed by phospholipase C: BFS30_11945, BFS30_15270.
- sn-Glycero-3-phosphoethanolamine => Ethanolamine + sn-Glycerol 3-phosphate. sn-Glycero-3-phosphoethanolamine + H2O <=> Ethanolamine + sn-Glycerol 3-phosphate (R01470, EC 3.1.4.46). Catalysed by glycerophosphoryl diester phosphodiesterase: BFS30_05275, BFS30_14615, BFS30_12195, BFS30_12430.
- Phosphatidylglycerol => 1,2-Diacyl-sn-glycerol + 1,2-Diacyl-sn-glycerol. Phosphatidylglycerol + H2O <=> 1,2-Diacyl-sn-glycerol + sn-Glycerol 3-phosphate (R02027, EC 3.1.4.3). Catalysed by phospholipase C: BFS30_11945, BFS30_15270.
- Phosphatidylglycerol => Cardiolipin. 2 Phosphatidylglycerol <=> Cardiolipin + Glycerol (R07390, EC 2.7.8.-). Catalysed by cardiolipin synthase A/B: BFS30_27080.

This pathway is Glycerophospholipid metabolism - Pedobacter steynii.
KEGG pathway psty00564
Class: Metabolism > Lipid metabolism

Modules complete in this genome
- Phosphatidylethanolamine (PE) biosynthesis, PA => PS => PE (M00093)
